# Atrazine degradation - Pseudomonas cannabina pv. alisalensis
KEGG pathway pcab00791
Organism: Pseudomonas cannabina pv. alisalensis (Prokaryotes > Bacteria > other Gammaproteobacteria > Pseudomonas)
Genes are placed on KEGG's reference pathway by orthology. The organism may not use every step.
Class: Metabolism > Xenobiotics biodegradation and metabolism

## Reactions
- Urea => CO2. Urea + H2O <=> CO2 + 2 Ammonia (R00131, EC 3.5.1.5). Catalysed by urease subunit alpha: ureC (JGS08_15535), ureC (JGS08_23390); urease subunit beta: JGS08_23385; urease subunit gamma: ureA (JGS08_23370); urease subunit gamma/beta: JGS08_15530.
- Urea => Urea-1-carboxylate. ATP + Urea + HCO3- <=> ADP + Orthophosphate + Urea-1-carboxylate (R00774, EC 6.3.4.6). Catalysed by urea/guanidine carboxylase: JGS08_20560.
- Urea-1-carboxylate => CO2. Urea-1-carboxylate + H2O <=> 2 CO2 + 2 Ammonia (R00005, EC 3.5.1.54). Catalysed by allophanate hydrolase: atzF (JGS08_18980), atzF (JGS08_20565).
- Urea => HCO3-. Urea + 2 H2O <=> HCO3- + 2 Ammonia (R13420, EC 3.5.1.5). Catalysed by urease subunit alpha: ureC; urease subunit beta: JGS08_23385; urease subunit gamma: ureA; urease subunit gamma/beta: JGS08_15530.
- Biuret => Urea-1-carboxylate. Biuret + H2O <=> Urea-1-carboxylate + Ammonia (R05563, EC 3.5.1.84). Catalysed by biuret amidohydrolase: JGS08_19005, JGS08_19015.
- ATP + Guanidine + HCO3- <=> ADP + Orthophosphate + Carboxyguanidine (R13626, EC 6.3.4.26). Catalysed by urea/guanidine carboxylase: JGS08_20560.
